One subsystem of EMBL GEMs Bacillus soli NBRC 102451, a genome-scale metabolic model of Bacillus soli NBRC 102451: 4 reactions and 5 genes.
The model file names no subsystems; reactions are grouped by the subsystem or pathway that their identifiers have in BiGG, VMH, KEGG or MetaCyc, so a group may be only a fragment of its pathway.

- 4-Hydroxybutanoyl-CoA -> H2O + Vinylacetyl-CoA in the cytosol. 4-hydroxybutanoyl-CoA dehydratase, encoded by WP_066062291.1.
- ATP + Butyrate (n-C4:0) -> ADP + Butanoyl phosphate in the cytosol. Butyrate kinase (EC 2.7.2.7), encoded by WP_066060707.1.
- Butanoyl-CoA + Phosphate <-> CoA + Butanoyl phosphate in the cytosol. Phosphate butyryltransferase (EC 2.3.1.19), encoded by WP_066060702.1 or WP_066072852.1.
- CO2 + H2O <-> H+ + Bicarbonate in the cytosol. HCO3 equilibration reaction (EC 4.2.1.1), encoded by WP_066063237.1 (can also be spontaneous).

Genes: WP_066062291.1, WP_066060707.1, WP_066063237.1, WP_066060702.1, WP_066072852.1

Subsystem: Butanoate metabolism